Threonine biosynthesis in Pyrobaculum aerophilum IM2

Genome GCF_000007225.1 (Crenarchaeota); 2 of 3 orthologous groups present.

- ThrB, Homoserine kinase (COG0083; EC 2.7.1.39): PAE_RS00105 (WP_011006988.1, 297 aa)
- ThrC, Threonine synthase (COG0498; EC 4.2.3.1): PAE_RS09655 (WP_226976198.1, 345 aa)
Not found in this genome: SrkA (COG2334)
